# Sulfoquinovose metabolism - Devosia rhizoryzae
KEGG pathway drh00566
Organism: Devosia rhizoryzae (Prokaryotes > Bacteria > Alphaproteobacteria > Devosia)
Derived from the reference map by orthology, which does not show that the pathway is active here.

## Reactions
* 6-Sulfo-beta-D-quinovose <=> 6-Deoxy-6-sulfo-D-fructose (R10765, EC 5.3.1.31). Catalysed by sulfoquinovose isomerase: JI748_08660.
* (2R)-3-Sulfolactate <=> 3-Sulfopyruvate. (2R)-3-Sulfolactate + NAD+ <=> 3-Sulfopyruvate + NADH + H+ (R07136, EC 1.1.1.37). Catalysed by malate dehydrogenase: mdh (JI748_01760).
